Citrate cycle (TCA cycle) - Mycoplasma feriruminatoris
KEGG pathway mfer00020
Organism: Mycoplasma feriruminatoris (Prokaryotes > Bacteria > Mycoplasmatota > Mycoplasma)
The steps and any description are KEGG's general ones. This genome's genes are matched to them by orthology.
Class: Metabolism > Carbohydrate metabolism

The citrate cycle (TCA cycle, Krebs cycle) is an important aerobic pathway for the final steps of the oxidation of carbohydrates and fatty acids. The cycle starts with acetyl-CoA, the activated form of acetate, derived from glycolysis and pyruvate oxidation for carbohydrates and from beta oxidation of fatty acids. The two-carbon acetyl group in acetyl-CoA is transferred to the four-carbon compound of oxaloacetate to form the six-carbon compound of citrate. In a series of reactions two carbons in citrate are oxidized to CO2 and the reaction pathway supplies NADH for use in the oxidative phosphorylation and other metabolic processes. The pathway also supplies important precursor metabolites including 2-oxoglutarate. At the end of the cycle the remaining four-carbon part is transformed back to oxaloacetate. According to the genome sequence data, many organisms seem to lack genes for the full cycle, but contain genes for specific segments.

## Pyruvate oxidation, pyruvate => acetyl-CoA (module M00307, complete in this genome)
Step 1: Pyruvate + Thiamin diphosphate => 2-(alpha-Hydroxyethyl)thiamine diphosphate. Pyruvate + Thiamin diphosphate <=> 2-(alpha-Hydroxyethyl)thiamine diphosphate + CO2 (R00014, EC 1.2.4.1). Catalysed by pyruvate dehydrogenase E1 component subunit alpha: pdhA (D500_00680); pyruvate dehydrogenase E1 component subunit beta: pdhB (D500_00679).
Step 2: 2-(alpha-Hydroxyethyl)thiamine diphosphate + Enzyme N6-(lipoyl)lysine <=> [Dihydrolipoyllysine-residue acetyltransferase] S-acetyldihydrolipoyllysine + Thiamin diphosphate (R03270, EC 1.2.4.1). Catalysed by pyruvate dehydrogenase E1 component subunit alpha: pdhA; pyruvate dehydrogenase E1 component subunit beta: pdhB.
Step 3: [Dihydrolipoyllysine-residue acetyltransferase] S-acetyldihydrolipoyllysine <=> Acetyl-CoA + Enzyme N6-(dihydrolipoyl)lysine. Acetyl-CoA + Enzyme N6-(dihydrolipoyl)lysine <=> CoA + [Dihydrolipoyllysine-residue acetyltransferase] S-acetyldihydrolipoyllysine (R02569, EC 2.3.1.12). Catalysed by pyruvate dehydrogenase E2 component (dihydrolipoyllysine-residue acetyltransferase): pdhC (D500_00678).
* Alternative to steps 1-3: Pyruvate => Acetyl-CoA. Pyruvate + CoA + NAD+ <=> Acetyl-CoA + CO2 + NADH + H+ (R00209, EC 1.2.1.104). Catalysed by pyruvate dehydrogenase E1 component subunit alpha: pdhA; pyruvate dehydrogenase E1 component subunit beta: pdhB; dihydrolipoyl dehydrogenase: D500_00411, lpdA (D500_00677); pyruvate dehydrogenase E2 component (dihydrolipoyllysine-residue acetyltransferase): pdhC.
Step 4: Enzyme N6-(dihydrolipoyl)lysine <=> Enzyme N6-(lipoyl)lysine. Enzyme N6-(dihydrolipoyl)lysine + NAD+ <=> Enzyme N6-(lipoyl)lysine + NADH + H+ (R07618, EC 1.8.1.4). Catalysed by dihydrolipoyl dehydrogenase: D500_00411, lpdA.

## Modules complete in this genome
* Pyruvate oxidation, pyruvate => acetyl-CoA (M00307)
